Glycerol degradation via glycerol kinase pathway in Blattabacterium cuenoti STAT

Class: Polyol metabolism. Proteins placed by automatic annotation (unreviewed entries).

Sub-pathway: sn-glycerol 3-phosphate from glycerol
Step 1 of 1: glycerol kinase (EC 2.7.1.30). Genes: glpK (STAT_185, A0A224AIZ8)
  glycerol + ATP = sn-glycerol 3-phosphate + ADP + H(+) [RHEA:21644]
